Organism: Taenia asiatica. Proteins placed by automatic annotation (unreviewed entries).

Member: triacylglycerol lipase (EC 3.1.1.3); hormone-sensitive lipase (EC 3.1.1.79). Genes: TASK_LOCUS4222 (A0A0R3W2Y0)
  a triacylglycerol + H2O = a diacylglycerol + a fatty acid + H(+) [RHEA:12044]
  1-(9Z-octadecenoyl)-glycerol + H2O = glycerol + (9Z)-octadecenoate + H(+) [RHEA:38487]
  1,2,3-tri-(9Z-octadecenoyl)-glycerol + H2O = di-(9Z)-octadecenoylglycerol + (9Z)-octadecenoate + H(+) [RHEA:38575]
  1,2-di-(9Z-octadecenoyl)-glycerol + (9Z)-octadecenoate + H(+) = 1,2,3-tri-(9Z-octadecenoyl)-glycerol + H2O [RHEA:38379]
  2-(9Z-octadecenoyl)-glycerol + H2O = glycerol + (9Z)-octadecenoate + H(+) [RHEA:38491]
  2-(5Z,8Z,11Z,14Z-eicosatetraenoyl)-glycerol + H2O = glycerol + (5Z,8Z,11Z,14Z)-eicosatetraenoate + H(+) [RHEA:26132]
  cholesteryl (9Z-octadecenoate) + H2O = cholesterol + (9Z)-octadecenoate + H(+) [RHEA:33875]
  1-O-hexadecyl-2-acetyl-sn-glycerol + H2O = 1-O-hexadecyl-sn-glycerol + acetate + H(+) [RHEA:38563]
  1,3-di-(9Z-octadecenoyl)-glycerol + H2O = 1-(9Z-octadecenoyl)-glycerol + (9Z)-octadecenoate + H(+) [RHEA:39939]
  1,2-di-(9Z-octadecenoyl)-sn-glycerol + H2O = (9Z-octadecenoyl)-glycerol + (9Z)-octadecenoate + H(+) [RHEA:39935]
  2,3-di-(9Z)-octadecenoyl-sn-glycerol + H2O = 2-(9Z-octadecenoyl)-glycerol + (9Z)-octadecenoate + H(+) [RHEA:38383]
  1,2-di-(9Z-octadecenoyl)-glycerol + H2O = 2-(9Z-octadecenoyl)-glycerol + (9Z)-octadecenoate + H(+) [RHEA:38659]
  1,2-di-(9Z-octadecenoyl)-glycerol + H2O = (9Z-octadecenoyl)-glycerol + (9Z)-octadecenoate + H(+) [RHEA:38455]
  all-trans-retinyl hexadecanoate + H2O = all-trans-retinol + hexadecanoate + H(+) [RHEA:13933]
  a monoacylglycerol + H2O = glycerol + a fatty acid + H(+) [RHEA:15245]
  a diacylglycerol + H2O = a monoacylglycerol + a fatty acid + H(+) [RHEA:32731]

Pathway: triacylglycerol degradation (glycerolipid metabolism) in Taenia asiatica.
